Organism: Frankia torreyi. Proteins placed by automatic annotation (unreviewed entries).

Sub-pathway: (S)-ureidoglycolate from allantoate (aminidohydrolase route)
Step 1 of 1: allantoicase (EC 3.5.3.4). Genes: alc (FF36_01717, A0A0D8BID8)
  allantoate + H2O = (S)-ureidoglycolate + urea [RHEA:11016]

Pathway: (S)-allantoin degradation (nitrogen metabolism) in Frankia torreyi.
